EMBL GEMs Tepidanaerobacter acetatoxydans Re1: Citric Acid Cycle
Organism: Tepidanaerobacter acetatoxydans Re1
7 reactions and 13 genes.
The model file names no subsystems; reactions are grouped by the subsystem or pathway that their identifiers have in BiGG, VMH, KEGG or MetaCyc, so a group may be only a fragment of its pathway.

reaction | equation | compartment | EC | gene rule | PMID
ACONT: Aconitase | Citrate <=> Isocitrate | cytosol | 4.2.1.3 | WP_013777288.1 or WP_013779314.1 or (WP_013777525.1 and WP_013779330.1) | -
ACONTb: Aconitase (half-reaction B, Isocitrate hydro-lyase) | Cis-Aconitate + H2O <=> Isocitrate | cytosol | 4.2.1.3 | WP_013777288.1 or WP_013779314.1 | -
ACONTa: Aconitase (half-reaction A, Citrate hydro-lyase) | Citrate <=> Cis-Aconitate + H2O | cytosol | 4.2.1.3 | WP_013777288.1 or WP_013779314.1 | -
CITL: Citrate lyase | Citrate => Acetate + Oxaloacetate | cytosol | 4.1.3.6 | WP_013779311.1 and WP_013779313.1 and WP_015295832.1 | -
MDH: Malate dehydrogenase | L-Malate + NAD+ <=> H+ + NADH + Oxaloacetate | cytosol | 1.1.1.37 | WP_013777245.1 or WP_013778861.1 | -
FUM: Fumarase | Fumarate + H2O <=> L-Malate | cytosol | 4.2.1.2 | WP_013777617.1 and WP_013777618.1 | -
SUCD1: Succinate dehydrogenase | FADH2 + Fumarate => FAD + Succinate | cytosol | 1.3.5.1 | WP_013779298.1 or WP_081460140.1 | -

Genes: WP_013777288.1, WP_013779314.1, WP_013777525.1, WP_013779330.1, WP_013779311.1, WP_013779313.1, WP_015295832.1, WP_013777617.1, WP_013777618.1, WP_013777245.1, WP_013778861.1, WP_013779298.1, WP_081460140.1